DUMP biosynthesis in Elizabethkingia argenteiflava

Class: Pyrimidine metabolism. Proteins placed by automatic annotation (unreviewed entries).

Sub-pathway: dUMP from dCTP (dUTP route)
Step 2 of 2: dUTP diphosphatase (EC 3.6.1.23). Genes: dut (GNY06_09010, A0A845PX36)
  dUTP + H2O = dUMP + diphosphate + H(+) [RHEA:10248]
